Mismatch repair - Reichenbachiella agarivorans
KEGG pathway rek03430
Organism: Reichenbachiella agarivorans (Prokaryotes > Bacteria > Bacteroidota > Reichenbachiella)
Genes are placed on KEGG's reference pathway by orthology. The organism may not use every step.
Class: Genetic Information Processing > Replication and repair

DNA mismatch repair (MMR) is a highly conserved biological pathway that plays a key role in maintaining genomic stability. MMR corrects DNA mismatches generated during DNA replication, thereby preventing mutations from becoming permanent in dividing cells. MMR also suppresses homologous recombination and was recently shown to play a role in DNA damage signaling. Defects in MMR are associated with genome-wide instability, predisposition to certain types of cancer including HNPCC, resistance to certain chemotherapeutic agents, and abnormalities in meiosis and sterility in mammalian systems. The Escherichia coli MMR pathway has been extensively studied and is well characterized. In E. coli, the mismatch-activated MutS-MutL-ATP complex licenses MutH to incise the nearest unmethylated GATC sequence. UvrD and an exonuclease generate a gap. This gap is filled by pol III and DNA ligase. The GATC sites are then methylated by Dam. Several human MMR proteins have been identified based on their homology to E. coli MMR proteins. These include human homologs of MutS and MutL. Although E. coli MutS and MutL proteins are homodimers, human MutS and MutL homologs are heterodimers. The role of hemimethylated dGATC sites as a signal for strand discrimination is not conserved from E. coli to human. Human MMR is presumed to be nick-directed in vivo, and is thought to discriminate daughter and template strands using a strand-specific nick.

Genes
mutS (N6H18_03760): DNA mismatch repair protein MutS [K03555]
N6H18_11880: endonuclease MutS2 [K07456]
mutL (N6H18_00185): DNA mismatch repair endonuclease MutL [K03572]
N6H18_02660: UvrD-helicase domain-containing protein [K03657; EC 5.6.2.4]
xseA (N6H18_15350): exodeoxyribonuclease VII large subunit [K03601; EC 3.1.11.6]
recJ (N6H18_07395): single-stranded-DNA-specific exonuclease RecJ [K07462; EC 3.1.-.-]
N6H18_06420: single-stranded DNA-binding protein [K03111]
dnaE (N6H18_11745): DNA polymerase III subunit alpha [K02337; EC 2.7.7.7]
dnaN (N6H18_00840): DNA polymerase III subunit beta [K02338; EC 2.7.7.7]
dnaX (N6H18_12960): DNA polymerase III subunit gamma/tau [K02343; EC 2.7.7.7]
holA (N6H18_13430): DNA polymerase III subunit delta [K02340; EC 2.7.7.7]
N6H18_12270: 3'-5' exonuclease [K02342; EC 2.7.7.7]
N6H18_14295: exonuclease domain-containing protein [K02342; EC 2.7.7.7]
ligA (N6H18_16305): NAD-dependent DNA ligase LigA [K01972; EC 6.5.1.2]
